MapMan bin: Vesicle trafficking > post-Golgi trafficking > vesicle tethering > Golgin-mediated tethering > golgin (CASP)
Species: Actinidia chinensis
Database: MapMan bin assignment (PLAZA 5.0)
Identifier: 22.3.4.10.2
Parent bin: Vesicle trafficking > post-Golgi trafficking > vesicle tethering > Golgin-mediated tethering

Genes assigned to this bin (2):
- Actinidia31023
- Actinidia35081
